Pathway: Nonribosomal peptide structures - Paraburkholderia aromaticivorans
KEGG pathway parb01054
Organism: Paraburkholderia aromaticivorans (Prokaryotes > Bacteria > Betaproteobacteria > Paraburkholderia)
Projected from a reference pathway through KEGG orthologs, so not all of it need apply to this organism.
Class: Metabolism > Metabolism of terpenoids and polyketides

## Genes
CJU94_17915: aspartate racemase [K01779; EC 5.1.1.13]
